Organism: Monodon monoceros. Proteins placed by automatic annotation (unreviewed entries).

Member: N-acetylglucosaminylphosphatidylinositol deacetylase (EC 3.5.1.89). Genes: PIGL (A0A8C6FAR4)
  a 6-(N-acetyl-alpha-D-glucosaminyl)-1-(1,2-diacyl-sn-glycero-3-phospho)-1D-myo-inositol + H2O = a 6-(alpha-D-glucosaminyl)-1-(1,2-diacyl-sn-glycero-3-phospho)-1D-myo-inositol + acetate [RHEA:11660]
Member: phosphatidylinositol N-acetylglucosaminyltransferase (EC 2.4.1.198). Genes: PIGA (A0A8C6C8M5)
  a 1,2-diacyl-sn-glycero-3-phospho-(1D-myo-inositol) + UDP-N-acetyl-alpha-D-glucosamine = a 6-(N-acetyl-alpha-D-glucosaminyl)-1-(1,2-diacyl-sn-glycero-3-phospho)-1D-myo-inositol + UDP + H(+) [RHEA:14789]
Other members. Genes: PIGV (A0A4U1F533), PIGO (A0A4U1FDG2), PIGM (A0A4U1FHH9), PIGU (A0A8C6AJG4), PIGP (A0A8C6ATD9), PIGN (A0A8C6AUU0), PIGX (A0A8C6B5F5), PIGK (A0A8C6B5K8), PIGG (A0A8C6B8Z5), PIGH (A0A8C6BK53), PIGF (A0A8C6BLX9), PIGW (A0A8C6BX68), PIGL (A0A8C6C0C8), PIGS (A0A8C6C960)

Pathway: glycosylphosphatidylinositol-anchor biosynthesis (glycolipid biosynthesis) in Monodon monoceros.
